Pathway: Notch signaling pathway - Acanthaster planci (crown-of-thorns starfish)
KEGG pathway aplc04330
Organism: Acanthaster planci (crown-of-thorns starfish) (Eukaryotes > Animals > other Deuterostomes > Echinoderms)
Genes are placed on KEGG's reference pathway by orthology. The organism may not use every step.
Class: Environmental Information Processing > Signal transduction

The Notch signaling pathway is an evolutionarily conserved, intercellular signaling mechanism essential for proper embryonic development in all metazoan organisms in the Animal kingdom. The Notch proteins (Notch1-Notch4 in vertebrates) are single-pass receptors that are activated by the Delta (or Delta-like) and Jagged/Serrate families of membrane-bound ligands. They are transported to the plasma membrane as cleaved, but otherwise intact polypeptides. Interaction with ligand leads to two additional proteolytic cleavages that liberate the Notch intracellular domain (NICD) from the plasma membrane. The NICD translocates to the nucleus, where it forms a complex with the DNA binding protein CSL, displacing a histone deacetylase (HDAc)-co-repressor (CoR) complex from CSL. Components of an activation complex, such as MAML1 and histone acetyltransferases (HATs), are recruited to the NICD-CSL complex, leading to the transcriptional activation of Notch target genes.

## Interactions and regulation (reference wiring, genes placed by orthology)
110981883 [FNG]/110989661 [FNG] activates and inhibits 110984788 [NOTCH1]/110990020 [NOTCH1].
110984788 [NOTCH1]/110990020 [NOTCH1] activates 110976844 [DTX].
110984788 [NOTCH1]/110990020 [NOTCH1] is linked to rbpj via Notch intracellular domain.
rbpj induces expression of 110979201 [HES1]/110979202 [HES1]/110986529 [HES1], 110975321 [HEY]/110981522 [HEY] and 110975746 [NRARP].
rbpj binds snw1.
110975145 [DLL] activates 110984788 [NOTCH1]/110990020 [NOTCH1].
110985984 [JAG1] activates and inhibits 110984788 [NOTCH1]/110990020 [NOTCH1].
adam17 activates 110984788 [NOTCH1]/110990020 [NOTCH1].
110983955 [NUMBL] inhibits 110984788 [NOTCH1]/110990020 [NOTCH1].
The complex of 110989942 [APH1] + psen1 + 110989467 [PSENEN] + 110990783 [NCSTN] activates 110984788 [NOTCH1]/110990020 [NOTCH1].
The complex of 110988623 [EP300]/110979345 [PCAF] + 110989797 [MAML] activates rbpj.
110978958 [DVL] inhibits 110984788 [NOTCH1]/110990020 [NOTCH1].
The complex of 110985520 [HDAC1_2] + 110973809 [CTBP] inhibits rbpj.
110979201 [HES1]/110979202 [HES1]/110986529 [HES1] inhibits rbpj.
The complex of 110985520 [HDAC1_2] + 110982404 [GRO] inhibits rbpj.
The complex of 110985520 [HDAC1_2] + 110973329 [CIR] inhibits rbpj.
110975746 [NRARP] inhibits rbpj.
110980021 [ATXN1] inhibits rbpj.

## Genes
110975145: delta-like protein 1 isoform X1 [K06051]
110985984: protein jagged-1b-like [K06052]
110981883: beta-1,3-N-acetylglucosaminyltransferase lunatic fringe-like [K05948; EC 2.4.1.222]
110989661: beta-1,3-N-acetylglucosaminyltransferase radical fringe-like isoform X1 [K05948; EC 2.4.1.222]
110984788: neurogenic locus notch homolog protein 1-like [K02599]
110990020: hyalin-like [K02599]
rbpj (110981603): recombining binding protein suppressor of hairless-like isoform X1 [K06053]
110979201: transcription factor HES-4-B-like [K06054]
110979202: transcription factor HES-1-like [K06054]
110986529: transcription factor HES-4-B-like [K06054]
110975321: hairy/enhancer-of-split related with YRPW motif protein 1-like isoform X1 [K09091]
110981522: hairy/enhancer-of-split related with YRPW motif protein 1-like isoform X1 [K09091]
110975746: notch-regulated ankyrin repeat-containing protein-like [K26480]
110978958: segment polarity protein dishevelled homolog DVL-3-like [K02353]
110983955: protein numb-like isoform X1 [K06057]
110976844: E3 ubiquitin-protein ligase DTX4-like isoform X1 [K06058; EC 2.3.2.27]
adam17 (110985040): ADAM 17-like protease isoform X1 [K06059; EC 3.4.24.86]
psen1 (110978398): presenilin-1-like isoform X1 [K04505; EC 3.4.23.-]
110989467: gamma-secretase subunit PEN-2-like [K06170]
110990783: nicastrin-like [K06171]
110989942: gamma-secretase subunit Aph-1-like [K06172]
110989797: mastermind-like protein 3 [K06061]
110988623: CREB-binding protein-like isoform X1 [K04498; EC 2.3.1.48]
110979345: histone acetyltransferase KAT2B-like isoform X1 [K06062; EC 2.3.1.48]
snw1 (110986252): SNW domain-containing protein 1-like [K06063]
110973809: C-terminal-binding protein 1-like isoform X1 [K04496; EC 1.1.1.428]
110982404: protein groucho-1-like [K04497]
110973329: corepressor interacting with RBPJ 1-like [K06066]
110985520: histone deacetylase 1-like [K06067; EC 3.5.1.98]
110980021: ataxin-1-like [K23616]
110979513: RBPJ-interacting and tubulin-associated protein 1-like [K28984]
